Pathway: Basal transcription factors - Cotesia typhae
KEGG pathway ctyp03022
Organism: Cotesia typhae (Eukaryotes > Animals > Insects > Hymenoptera)
Projected from a reference pathway through KEGG orthologs, so not all of it need apply to this organism.
Only part of this genome's gene assignments is listed here.
Class: Genetic Information Processing > Transcription

Genes
Cdk7 (141536589): (RefSeq) cyclin-dependent kinase 7 [K02202; EC 2.7.11.22, 2.7.11.23]
Tbp (141527885): transcription initiation factor TFIID TATA-box-binding protein [K03120]
Trf2 (141528276): transcription initiation factor TFIID TATA-box-binding protein [K03120]
Trf (141537193): transcription initiation factor TFIID TATA-box-binding protein [K03120]
Tfiia-s (141536448): transcription initiation factor TFIIA small subunit [K03123]
Tfiib (141529637): transcription initiation factor TFIIB [K03124]
141524631: LOW QUALITY PROTEIN: transcription initiation factor TFIID subunit 1-like [K03125; EC 2.3.1.48, 2.7.11.1]
Taf1 (141526139): (RefSeq) TATA-box binding protein associated factor 1 [K03125; EC 2.3.1.48, 2.7.11.1]
Taf13 (141524505): transcription initiation factor TFIID subunit 13 [K03127]
Taf2 (141525249): transcription initiation factor TFIID subunit 2 [K03128]
141528640: transcription initiation factor TFIID subunit 4 [K03129]
Wda (141524556): transcription initiation factor TFIID subunit 5 [K03130]
Taf5 (141536781): transcription initiation factor TFIID subunit 5 [K03130]
141538127: transcription initiation factor TFIID subunit 6 [K03131]
Taf7 (141530202): transcription initiation factor TFIID subunit 7 [K03132]
141534584: transcription initiation factor TFIID subunit 10 [K03134]
Tfiiealpha (141530126): transcription initiation factor TFIIE subunit alpha [K03136]
Tfiiebeta (141528763): transcription initiation factor TFIIE subunit beta [K03137]
Tfiifalpha (141524520): transcription initiation factor TFIIF subunit alpha [K03138]
Tfiifbeta (141535129): transcription initiation factor TFIIF subunit beta [K03139; EC 5.6.2.-]
Tfb1 (141526076): transcription initiation factor TFIIH subunit 1 [K03141]
Ssl1 (141523875): transcription initiation factor TFIIH subunit 2 [K03142]
Tfb4 (141528177): transcription initiation factor TFIIH subunit 3 [K03143]
Mrn (141527197): transcription initiation factor TFIIH subunit 4 [K03144]
Cych (141535963): cyclin H [K06634]
Mat1 (141538576): CDK-activating kinase assembly factor MAT1 [K10842]
Hay (141536874): (RefSeq) ATP-dependent DNA helicase hay [K10843; EC 5.6.2.4]
Xpd (141530883): (RefSeq) general transcription and DNA repair factor IIH helicase subunit XPD [K10844; EC 5.6.2.3]
Tfb5 (141536559): TFIIH basal transcription factor complex TTD-A subunit [K10845]
Taf8 (141524523): transcription initiation factor TFIID subunit 8 [K14649]
Taf3 (141534344): transcription initiation factor TFIID subunit 3 [K14650]
